Organism: Leifsonia aquatica. Proteins placed by automatic annotation (unreviewed entries).

Sub-pathway: N-formimidoyl-L-glutamate from L-histidine
Step 1 of 3: histidine ammonia-lyase (EC 4.3.1.3). Genes: FHX33_003447 (A0A7W4UZX4)
  L-histidine = trans-urocanate + NH4(+) [RHEA:21232]
Step 2 of 3: urocanate hydratase (EC 4.2.1.49). Genes: hutU (FHX33_003448, A0A7W4UZ78)
  4-imidazolone-5-propanoate = trans-urocanate + H2O [RHEA:13101]
Step 3 of 3: imidazolonepropionase (EC 3.5.2.7). Genes: hutI (FHX33_003449, A0A7W4UZM9)
  4-imidazolone-5-propanoate + H2O = N-formimidoyl-L-glutamate [RHEA:23660]

Pathway: L-histidine degradation into L-glutamate (amino-acid degradation) in Leifsonia aquatica.
